D-Amino acid metabolism - Tenacibaculum dicentrarchi
KEGG pathway tdi00470
Organism: Tenacibaculum dicentrarchi (Prokaryotes > Bacteria > Bacteroidota > Tenacibaculum)
The steps and any description are KEGG's general ones. This genome's genes are matched to them by orthology.
Class: Metabolism > Metabolism of other amino acids

[Hydroxyproline degradation, trans-4-hydroxy-L-proline => 2-oxoglutarate (module M00948, partly present)]
1. Hydroxyproline <=> cis-4-Hydroxy-D-proline (R03296, EC 5.1.1.8). Catalysed by 4-hydroxyproline epimerase: AUW17_01985.
2. cis-4-Hydroxy-D-proline => 1-Pyrroline-4-hydroxy-2-carboxylate. Reaction R11428. No gene is listed for this step.
3. 1-Pyrroline-4-hydroxy-2-carboxylate => 2,5-Dioxopentanoate. 1-Pyrroline-4-hydroxy-2-carboxylate + H2O <=> 2,5-Dioxopentanoate + Ammonia (R02280, EC 3.5.4.22). Catalysed by 1-pyrroline-4-hydroxy-2-carboxylate deaminase: AUW17_01995.
4. 2,5-Dioxopentanoate => 2-Oxoglutarate. 2,5-Dioxopentanoate + NADP+ + H2O <=> 2-Oxoglutarate + NADPH + H+ (R00264, EC 1.2.1.26). Catalysed by 2,5-dioxopentanoate dehydrogenase: AUW17_01990.

[Further reactions]
- L-Alanine <=> D-Alanine (R00401, EC 5.1.1.1). Catalysed by alanine racemase: AUW17_00945.
- D-Alanine => D-Alanyl-D-alanine. ATP + 2 D-Alanine <=> ADP + Orthophosphate + D-Alanyl-D-alanine (R01150, EC 6.3.2.4). Catalysed by D-alanine-D-alanine ligase: AUW17_07105.
- D-Glutamate => UDP-N-acetylmuramoyl-L-alanyl-D-glutamate. ATP + UDP-N-acetylmuramoyl-L-alanine + D-Glutamate <=> ADP + Orthophosphate + UDP-N-acetylmuramoyl-L-alanyl-D-glutamate (R02783, EC 6.3.2.9). Catalysed by UDP-N-acetylmuramoylalanine--D-glutamate ligase: AUW17_01360.
- L-Glutamate <=> D-Glutamate (R00260, EC 5.1.1.3). Catalysed by glutamate racemase: AUW17_02010.
- D-Phenylalanine => Phenylpyruvate. D-Phenylalanine + H2O + Quinone <=> Phenylpyruvate + Ammonia + Hydroquinone (R01374, EC 1.4.5.1). Catalysed by D-amino-acid dehydrogenase: AUW17_01975.
- L-Proline <=> D-Proline (R01255, EC 5.1.1.4). Catalysed by proline racemase: AUW17_01945.
- LL-2,6-Diaminoheptanedioate <=> meso-2,6-Diaminoheptanedioate (R02735, EC 5.1.1.7). Catalysed by diaminopimelate epimerase: AUW17_07890.
- meso-2,6-Diaminoheptanedioate => L-Lysine. meso-2,6-Diaminoheptanedioate <=> L-Lysine + CO2 (R00451, EC 4.1.1.20). Catalysed by diaminopimelate decarboxylase: AUW17_05740.
